Glycolysis in Brassica oleracea var. oleracea

Class: Carbohydrate degradation. Proteins placed by automatic annotation (unreviewed entries).

Sub-pathway: D-glyceraldehyde 3-phosphate and glycerone phosphate from D-glucose
Step 1 of 4: hexokinase (EC 2.7.1.1). Genes: Bo9g027950 (A0A0D3E3J9)
  a D-hexose + ATP = a D-hexose 6-phosphate + ADP + H(+) [RHEA:22740]
  D-fructose + ATP = D-fructose 6-phosphate + ADP + H(+) [RHEA:16125]
Step 2 of 4: glucose-6-phosphate isomerase (EC 5.3.1.9). Genes: pgi (A0A0D3A610)
  alpha-D-glucose 6-phosphate = beta-D-fructose 6-phosphate [RHEA:11816]
Step 3 of 4: diphosphate--fructose-6-phosphate 1-phosphotransferase (EC 2.7.1.90). Genes: PFP-BETA (A0A0D3C9S2), PFP-ALPHA (A0A0D3D171), Bo8g062460 (A0A0D3DP80), Bo8g108500 (A0A0D3DXV0)
  beta-D-fructose 6-phosphate + diphosphate = beta-D-fructose 1,6-bisphosphate + phosphate + H(+) [RHEA:13613]
Step 3 of 4: 6-phosphofructokinase (EC 2.7.1.11). Genes: PFK (A0A0D3A2G4)
  beta-D-fructose 6-phosphate + ATP = beta-D-fructose 1,6-bisphosphate + ADP + H(+) [RHEA:16109]
Step 4 of 4: fructose-bisphosphate aldolase (EC 4.1.2.13). Genes: Bo1g002260 (A0A0D3A0U9), Bo1g045330 (A0A0D3A6M9), Bo2g133780 (A0A0D3AV28), Bo2g155800 (A0A0D3AXE4), Bo3g149690 (A0A0D3BJB3), Bo4g122950 (A0A0D3BYD7), Bo4g145900 (A0A0D3C0Z6), Bo4g186300 (A0A0D3C4L4), Bo6g067020 (A0A0D3CTI0), Bo7g119470 (A0A0D3DIE9), Bo8g082370 (A0A0D3DSM9), Bo8g101840 (A0A0D3DW83), Bo9g181810 (A0A0D3EI39)
  beta-D-fructose 1,6-bisphosphate = D-glyceraldehyde 3-phosphate + dihydroxyacetone phosphate [RHEA:14729]

Sub-pathway: pyruvate from D-glyceraldehyde 3-phosphate
Step 3 of 5: phosphoglycerate mutase (2,3-diphosphoglycerate-dependent) (EC 5.4.2.11); phosphoglycerate mutase (2,3-diphosphoglycerate-independent) (EC 5.4.2.12). Genes: Bo5g139870 (A0A0D3CLV2), Bo8g058870 (A0A0D3DNR9)
  (2R)-2-phosphoglycerate = (2R)-3-phosphoglycerate [RHEA:15901]
Step 5 of 5: pyruvate kinase (EC 2.7.1.40). Genes: Bo02561s010 (A0A0D2ZW76), Bo1g103550 (A0A0D3ABE3), Bo1g153230 (A0A0D3AFP6), Bo2g047320 (A0A0D3AMM2), Bo2g165840 (A0A0D3AYK4), Bo3g005050 (A0A0D3B0C0), Bo3g021010 (A0A0D3B372), Bo3g057230 (A0A0D3B9K8), Bo3g081510 (A0A0D3BCU9), Bo3g103180 (A0A0D3BFC9), Bo4g105170 (A0A0D3BWP7), Bo4g108000 (A0A0D3BWY2), Bo4g122890 (A0A0D3BYD1), Bo5g087140 (A0A0D3CGP4), Bo5g148440 (A0A0D3CMW4), Bo6g067090 (A0A0D3CTI7), Bo8g082420 (A0A0D3DSN4), Bo9g017830 (A0A0D3E232), Bo9g108650 (A0A0D3EAH6), Bo9g124820 (A0A0D3EBQ5)
  pyruvate + ATP = phosphoenolpyruvate + ADP + H(+) [RHEA:18157]

Not placed at a step:
Other members. Genes: Bo01362s010 (A0A0D2ZUS2), Bo1g003370 (A0A0D3A160), Bo1g078680 (A0A0D3A9D8), Bo3g030160 (A0A0D3B589), Bo3g153160 (A0A0D3BJR2), Bo3g179500 (A0A0D3BMG2), Bo4g033430 (A0A0D3BRG9), Bo4g061400 (A0A0D3BTT6), Bo4g186340 (A0A0D3C4L8), PFP-ALPHA (A0A0D3CBY0), Bo5g079920 (A0A0D3CG17), Bo6g010610 (A0A0D3CNZ8), Bo6g022240 (A0A0D3CPS0), Bo6g118330 (A0A0D3D0I8), Bo7g005230 (A0A0D3D2G7), Bo8g082380 (A0A0D3DSN0)
